L-threonine biosynthesis in Acaromyces ingoldii

Class: Amino-acid biosynthesis. Proteins placed by automatic annotation (unreviewed entries).

Sub-pathway: L-threonine from L-aspartate
Step 3 of 5: homoserine dehydrogenase (EC 1.1.1.3). Genes: FA10DRAFT_238883 (A0A316YQL8)
  L-homoserine + NADP(+) = L-aspartate 4-semialdehyde + NADPH + H(+) [RHEA:15761]
Step 4 of 5: homoserine kinase (EC 2.7.1.39). Genes: FA10DRAFT_147895 (A0A316YLN1)
  L-homoserine + ATP = O-phospho-L-homoserine + ADP + H(+) [RHEA:13985]

Not placed at a step:
Other members. Genes: FA10DRAFT_275357 (A0A316YQA6)
